A KEGG organism pathway
Organism: Secondary endosymbiont of Ctenarytaina eucalypti (Prokaryotes > Bacteria > Enterobacteria > unclassified aphid symbionts)
The steps and any description are KEGG's general ones. This genome's genes are matched to them by orthology.

## Reaction sequence 1
1) L-Serine <=> O-Acetyl-L-serine. L-Serine + Acetyl-CoA <=> O-Acetyl-L-serine + CoA (R00586, EC 2.3.1.30). Catalysed by serine O-acetyltransferase: A359_02210.
2) O-Acetyl-L-serine + Hydrogen sulfide => L-Cysteine. O-Acetyl-L-serine + Hydrogen sulfide <=> L-Cysteine + Acetate (R00897, EC 2.5.1.47). Catalysed by cysteine synthase: A359_07100.

## Further reactions
  L-Methionine => S-Adenosyl-L-methionine. Orthophosphate + Diphosphate + S-Adenosyl-L-methionine <=> ATP + L-Methionine + H2O (R00177, EC 2.5.1.6). Catalysed by S-adenosylmethionine synthetase: A359_03980.
  5'-Methylthioadenosine => 5-Methylthio-D-ribose. 5'-Methylthioadenosine + H2O <=> Adenine + 5-Methylthio-D-ribose (R01401, EC 3.2.2.9). Catalysed by adenosylhomocysteine nucleosidase: A359_03950.
  L-Aspartate => 4-Phospho-L-aspartate. ATP + L-Aspartate <=> ADP + 4-Phospho-L-aspartate (R00480, EC 2.7.2.4). Catalysed by aspartate kinase: A359_05700.
  4-Phospho-L-aspartate => L-Aspartate 4-semialdehyde. L-Aspartate 4-semialdehyde + Orthophosphate + NADP+ <=> 4-Phospho-L-aspartate + NADPH + H+ (R02291, EC 1.2.1.11). Catalysed by aspartate-semialdehyde dehydrogenase: A359_04410.
  S-Adenosyl-L-homocysteine => S-Ribosyl-L-homocysteine. S-Adenosyl-L-homocysteine + H2O <=> S-Ribosyl-L-homocysteine + Adenine (R00194, EC 3.2.2.9). Catalysed by adenosylhomocysteine nucleosidase: A359_03950.
  (S)-2-Aminobutanoate => gamma-L-Glutamyl-L-2-aminobutyrate. ATP + L-Glutamate + (S)-2-Aminobutanoate <=> ADP + Orthophosphate + gamma-L-Glutamyl-L-2-aminobutyrate (R10993, EC 6.3.2.2). Catalysed by glutamate---cysteine ligase: A359_00620.
  gamma-L-Glutamyl-L-2-aminobutyrate => Ophthalmate. ATP + gamma-L-Glutamyl-L-2-aminobutyrate + Glycine <=> ADP + Orthophosphate + Ophthalmate (R10994, EC 6.3.2.3). Catalysed by glutathione synthase: A359_09180.
  O-Phospho-L-serine <=> 3-Phosphonooxypyruvate. O-Phospho-L-serine + 2-Oxoglutarate <=> 3-Phosphonooxypyruvate + L-Glutamate (R04173, EC 2.6.1.52). Catalysed by phosphoserine aminotransferase: A359_01380.
  O-Phospho-L-serine => L-Cysteine. O-Phospho-L-serine + Hydrogen sulfide <=> L-Cysteine + Orthophosphate (R07274, EC 2.5.1.47). Catalysed by cysteine synthase: A359_07100.

Name of this pathway: Cysteine and methionine metabolism - Secondary endosymbiont of Ctenarytaina eucalypti
KEGG pathway sect00270
Class: Metabolism > Amino acid metabolism

## Modules complete in this genome
  Cysteine biosynthesis, serine => cysteine (M00021)
